L-threonine biosynthesis in Evansella cellulosilytica DSM 2522

Class: Amino-acid biosynthesis. Proteins placed by automatic annotation (unreviewed entries).

Sub-pathway: L-threonine from L-aspartate
Step 1 of 5: aspartate kinase (EC 2.7.2.4). Genes: Bcell_2443 (E6TS46), Bcell_3160 (E6U0F7), Bcell_0865 (E6U0U4)
  L-aspartate + ATP = 4-phospho-L-aspartate + ADP [RHEA:23776]
Step 2 of 5: aspartate-semialdehyde dehydrogenase (EC 1.2.1.11). Genes: asd (Bcell_2444, E6TS47)
  L-aspartate 4-semialdehyde + phosphate + NADP(+) = 4-phospho-L-aspartate + NADPH + H(+) [RHEA:24284]
Step 3 of 5: homoserine dehydrogenase (EC 1.1.1.3). Genes: Bcell_3456 (E6TQS3), Bcell_4171 (E6TY79), Bcell_3357 (E6U1V2)
  L-homoserine + NADP(+) = L-aspartate 4-semialdehyde + NADPH + H(+) [RHEA:15761]
Step 4 of 5: homoserine kinase (EC 2.7.1.39). Genes: thrB (Bcell_4173, E6TY81)
  L-homoserine + ATP = O-phospho-L-homoserine + ADP + H(+) [RHEA:13985]
Step 5 of 5: threonine synthase (EC 4.2.3.1). Genes: Bcell_4172 (E6TY80)
  O-phospho-L-homoserine + H2O = L-threonine + phosphate [RHEA:10840]
